L-methionine biosynthesis via de novo pathway in Agromyces intestinalis

Class: Amino-acid biosynthesis. Proteins placed by automatic annotation (unreviewed entries).

Sub-pathway: L-homoserine from L-aspartate
Step 1 of 3: aspartate kinase (EC 2.7.2.4). Genes: FLP10_04080 (A0A5C1YDS3)
  L-aspartate + ATP = 4-phospho-L-aspartate + ADP [RHEA:23776]
Step 2 of 3: aspartate-semialdehyde dehydrogenase (EC 1.2.1.11). Genes: asd (FLP10_04075, A0A5C1YFB8)
  L-aspartate 4-semialdehyde + phosphate + NADP(+) = 4-phospho-L-aspartate + NADPH + H(+) [RHEA:24284]
Step 3 of 3: homoserine dehydrogenase (EC 1.1.1.3). Genes: FLP10_02730 (A0A5C1YEK6)
  L-homoserine + NAD(+) = L-aspartate 4-semialdehyde + NADH + H(+) [RHEA:15757]
  L-homoserine + NADP(+) = L-aspartate 4-semialdehyde + NADPH + H(+) [RHEA:15761]

Sub-pathway: L-methionine from L-homocysteine (MetE route)
Step 1 of 1: 5-methyltetrahydropteroyltriglutamate--homocysteine S-methyltransferase (EC 2.1.1.14). Genes: metE (FLP10_01810, A0A5C1YCI6)
  5-methyltetrahydropteroyltri-L-glutamate + L-homocysteine = tetrahydropteroyltri-L-glutamate + L-methionine [RHEA:21196]

Sub-pathway: L-methionine from L-homocysteine (MetH route)
Step 1 of 1: methionine synthase (EC 2.1.1.13). Genes: metH (FLP10_11645, A0A5C1YFN3)
  (6S)-5-methyl-5,6,7,8-tetrahydrofolate + L-homocysteine = (6S)-5,6,7,8-tetrahydrofolate + L-methionine [RHEA:11172]

Sub-pathway: O-acetyl-L-homoserine from L-homoserine
Step 1 of 1: homoserine O-acetyltransferase (EC 2.3.1.31). Genes: metXA (FLP10_02855, A0A5C1YEM0)
  L-homoserine + acetyl-CoA = O-acetyl-L-homoserine + CoA [RHEA:13701]
